L-arginine biosynthesis in Mycobacterium attenuatum

Class: Amino-acid biosynthesis. Proteins placed by automatic annotation (unreviewed entries).

Sub-pathway: N(2)-acetyl-L-ornithine from L-glutamate
Step 1 of 4: amino-acid N-acetyltransferase (EC 2.3.1.1); glutamate N-acetyltransferase (EC 2.3.1.35). Genes: argJ (LAUMK136_02544, A0A498Q2M3)
  L-glutamate + acetyl-CoA = N-acetyl-L-glutamate + CoA + H(+) [RHEA:24292]
  N(2)-acetyl-L-ornithine + L-glutamate = N-acetyl-L-glutamate + L-ornithine [RHEA:15349]
Step 2 of 4: acetylglutamate kinase (EC 2.7.2.8). Genes: argB (LAUMK136_02545, A0A498PZZ8)
  N-acetyl-L-glutamate + ATP = N-acetyl-L-glutamyl 5-phosphate + ADP [RHEA:14629]
Step 3 of 4: N-acetyl-gamma-glutamyl-phosphate reductase (EC 1.2.1.38). Genes: argC (LAUMK136_02543, A0A498Q1U5)
  N-acetyl-L-glutamate 5-semialdehyde + phosphate + NADP(+) = N-acetyl-L-glutamyl 5-phosphate + NADPH + H(+) [RHEA:21588]
Step 4 of 4: acetylornithine transaminase (EC 2.6.1.11). Genes: argD (LAUMK136_02546, A0A498Q0K3)
  N(2)-acetyl-L-ornithine + 2-oxoglutarate = N-acetyl-L-glutamate 5-semialdehyde + L-glutamate [RHEA:18049]

Sub-pathway: carbamoyl phosphate from bicarbonate
Step 1 of 1: carbamoyl-phosphate synthase (glutamine-hydrolyzing) (EC 6.3.5.5). Genes: carA (LAUMK136_02236, A0A498PYD3)
  hydrogencarbonate + L-glutamine + 2 ATP + H2O = carbamoyl phosphate + L-glutamate + 2 ADP + phosphate + 2 H(+) [RHEA:18633]
  L-glutamine + H2O = L-glutamate + NH4(+) [RHEA:15889]
Step 1 of 1: carbamoyl-phosphate synthase (glutamine-hydrolyzing) (EC 6.3.5.5); carbamoyl-phosphate synthase (ammonia) (EC 6.3.4.16). Genes: carB (LAUMK136_02237, A0A498Q0G4)
  hydrogencarbonate + L-glutamine + 2 ATP + H2O = carbamoyl phosphate + L-glutamate + 2 ADP + phosphate + 2 H(+) [RHEA:18633]
  hydrogencarbonate + NH4(+) + 2 ATP = carbamoyl phosphate + 2 ADP + phosphate + 2 H(+) [RHEA:18029]

Sub-pathway: L-arginine from L-ornithine and carbamoyl phosphate
Step 2 of 3: argininosuccinate synthase (EC 6.3.4.5). Genes: argG (LAUMK136_02549, A0A498Q2N6)
  L-citrulline + L-aspartate + ATP = 2-(N(omega)-L-arginino)succinate + AMP + diphosphate + H(+) [RHEA:10932]
Step 3 of 3: argininosuccinate lyase (EC 4.3.2.1). Genes: argH (LAUMK136_02550, A0A498Q007)
  2-(N(omega)-L-arginino)succinate = fumarate + L-arginine [RHEA:24020]

Not placed at a step:
Other members. Genes: argR (LAUMK136_02548, A0A498Q1V4)
